Organism: Triticum dicoccoides
Source: MapMan bin assignment (PLAZA 5.0)

Genes assigned to this bin (2):
- TRIDC3AG063760
- TRIDC3BG071600

MapMan bin: RNA biosynthesis > RNA polymerase II-dependent transcription > transcription initiation > TATA box-binding protein (TBP) regulation > NC2 regulator heterodimer > component beta
Identifier: 15.3.3.6.1.2
Parent bin: RNA biosynthesis > RNA polymerase II-dependent transcription > transcription initiation > TATA box-binding protein (TBP) regulation > NC2 regulator heterodimer
